UMP biosynthesis via de novo pathway in Melghiribacillus thermohalophilus

Class: Pyrimidine metabolism. Proteins placed by automatic annotation (unreviewed entries).

Sub-pathway: (S)-dihydroorotate from bicarbonate
Step 1 of 3: carbamoyl-phosphate synthase (glutamine-hydrolyzing) (EC 6.3.5.5); glutaminase (EC 3.5.1.2). Genes: carA (EDD68_101195, A0A4R3NHS8)
  hydrogencarbonate + L-glutamine + 2 ATP + H2O = carbamoyl phosphate + L-glutamate + 2 ADP + phosphate + 2 H(+) [RHEA:18633]
  L-glutamine + H2O = L-glutamate + NH4(+) [RHEA:15889]
Step 1 of 3: carbamoyl-phosphate synthase (glutamine-hydrolyzing) (EC 6.3.5.5); carbamoyl-phosphate synthase (ammonia) (EC 6.3.4.16). Genes: carB (EDD68_101194, A0A4V2V2X0)
  hydrogencarbonate + L-glutamine + 2 ATP + H2O = carbamoyl phosphate + L-glutamate + 2 ADP + phosphate + 2 H(+) [RHEA:18633]
  hydrogencarbonate + NH4(+) + 2 ATP = carbamoyl phosphate + 2 ADP + phosphate + 2 H(+) [RHEA:18029]
Step 2 of 3: aspartate carbamoyltransferase (EC 2.1.3.2). Genes: pyrB (EDD68_101197, A0A4R3NBM6)
  carbamoyl phosphate + L-aspartate = N-carbamoyl-L-aspartate + phosphate + H(+) [RHEA:20013]
Step 3 of 3: dihydroorotase (EC 3.5.2.3). Genes: pyrC (EDD68_101196, A0A4R3NCY1)
  (S)-dihydroorotate + H2O = N-carbamoyl-L-aspartate + H(+) [RHEA:24296]

Sub-pathway: orotate from (S)-dihydroorotate (NAD(+) route)
Step 1 of 1: dihydroorotate dehydrogenase (NAD(+)) (EC 1.3.1.14). Genes: pyrD (EDD68_101192, A0A4R3NB27)
  (S)-dihydroorotate + NAD(+) = orotate + NADH + H(+) [RHEA:13513]
  (S)-dihydroorotate + A = orotate + AH2 [RHEA:18073]

Sub-pathway: UMP from orotate
Step 1 of 2: orotate phosphoribosyltransferase (EC 2.4.2.10). Genes: pyrE (EDD68_101190, A0A4R3NB63)
  orotidine 5'-phosphate + diphosphate = orotate + 5-phospho-alpha-D-ribose 1-diphosphate [RHEA:10380]
Step 2 of 2: orotidine-5'-phosphate decarboxylase (EC 4.1.1.23). Genes: pyrF (EDD68_101191, A0A4R3NH93)
  orotidine 5'-phosphate + H(+) = UMP + CO2 [RHEA:11596]

Not placed at a step:
Other members. Genes: pyrK (EDD68_101193, A0A4R3ND56)
